Protein homeostasis > protein quality control > smallHsp holdase chaperone activities > class-P protein
Carica papaya, MapMan bin assignment (PLAZA 5.0)

Identifier: 19.1.8.11
Parent bin: Protein homeostasis > protein quality control > smallHsp holdase chaperone activities

Genes assigned to this bin (1):
- Cpa.g.sc3.147
